Tetrahydrofolate biosynthesis in Flavimaricola marinus

Class: Cofactor biosynthesis. Proteins placed by automatic annotation (unreviewed entries).

Sub-pathway: 7,8-dihydrofolate from 2-amino-4-hydroxy-6-hydroxymethyl-7,8-dihydropteridine diphosphate and 4-aminobenzoate
Step 1 of 2: dihydropteroate synthase (EC 2.5.1.15). Genes: folP (LOM8899_02815, A0A238LIF7)
  (7,8-dihydropterin-6-yl)methyl diphosphate + 4-aminobenzoate = 7,8-dihydropteroate + diphosphate [RHEA:19949]
Step 2 of 2: tetrahydrofolate synthase (EC 6.3.2.17); dihydrofolate synthase (EC 6.3.2.12). Genes: folC (LOM8899_00647, A0A238LA89)
  (6S)-5,6,7,8-tetrahydrofolyl-(gamma-L-Glu)(n) + L-glutamate + ATP = (6S)-5,6,7,8-tetrahydrofolyl-(gamma-L-Glu)(n+1) + ADP + phosphate + H(+) [RHEA:10580]
  7,8-dihydropteroate + L-glutamate + ATP = 7,8-dihydrofolate + ADP + phosphate + H(+) [RHEA:23584]
  (6R)-5,10-methylenetetrahydrofolyl-(gamma-L-Glu)(n) + L-glutamate + ATP = (6R)-5,10-methylenetetrahydrofolyl-(gamma-L-Glu)(n+1) + ADP + phosphate + H(+) [RHEA:51912]
  10-formyltetrahydrofolyl-(gamma-L-Glu)(n) + L-glutamate + ATP = 10-formyltetrahydrofolyl-(gamma-L-Glu)(n+1) + ADP + phosphate + H(+) [RHEA:51904]

Not placed at a step:
Other members. Genes: folK (LOM8899_00596, A0A238LA40)
